EMBL GEMs Kosmotoga olearia TBF 19 5 1: 4 hydroxyphenylacetate catabolism
Organism: Kosmotoga olearia TBF 19 5 1
5 reactions and 1 gene.
The model file names no subsystems; reactions are grouped by the subsystem or pathway that their identifiers have in BiGG, VMH, KEGG or MetaCyc, so a group may be only a fragment of its pathway.

- FADH2 + O2 + 4-Hydroxyphenylacetate => FAD + H2O + 3-4-Dihydroxyphenylacetate in the cytosol. 4 hydroxyphenylacetate 3 monooxygenase FADH2 (EC 1.14.14.9), no gene assigned.
- O2 + 3-4-Dihydroxyphenylacetate => H+ + 2-Hydroxy-5-carboxymethylmuconate-Semialdehyde in the cytosol. 3 4 dihydroxyphenylacetate 2 3 dioxygenase (EC 1.13.11.15), no gene assigned.
- H2O + NAD+ + 2-Hydroxy-5-carboxymethylmuconate-Semialdehyde => 2 H+ + NADH + 5-Carboxymethyl-2-hydroxymuconate in the cytosol. 4 carboxy 2 hydroxymuconate 6 semialdehyde dehydrogenase (EC 1.2.1.60), no gene assigned.
- 5-Carboxymethyl-2-hydroxymuconate => 5-Carboxy-2-oxohept-3-enedioate in the cytosol. 5 carboxymethyl 2 hydroxymuconate delta isomerase (EC 5.3.3.10), no gene assigned.
- H+ + 5-Carboxy-2-oxohept-3-enedioate => CO2 + 2-Hydroxyhepta-2-4-dienedioate in the cytosol. 5 carboxy 2 oxohept 3 enedioate decarboxylation, encoded by WP_015868068.1.